Non-phosphorylated Entner-Doudoroff pathway in Halorubrum lacusprofundi ATCC 49239

Genome GCF_000022205.1 (Euryarchaeota); 4 of 11 orthologous groups present.

- Gdh, Glucose 1-dehydrogenase (COG1063; EC 1.1.1.47): HLAC_RS01070 (WP_012659461.1, 346 aa), HLAC_RS02595 (WP_012659759.1, 338 aa), HLAC_RS03945 (WP_015909549.1, 356 aa), HLAC_RS09130 (WP_015910550.1, 389 aa)
  (1) D-glucose + NADP(+) = D-glucono-1,5-lactone + NADPH + H(+). (2) D-glucose + NAD(+) = D-glucono-1,5-lactone + NADH + H(+)
- Gld, Glucose 1-dehydrogenase (COG2303; EC 1.1.5.9): HLAC_RS00835 (WP_012659412.1, 531 aa)
  a quinone + D-glucose = D-glucono-1,5-lactone + a quinol
- Gad, Gluconate dehydratase (COG4948; EC 4.2.1.39): HLAC_RS05815 (WP_015909913.1, 369 aa), HLAC_RS06440 (WP_015910034.1, 412 aa), HLAC_RS06790 (WP_015910098.1, 348 aa), HLAC_RS08055 (WP_015910346.1, 349 aa), HLAC_RS11140 (WP_015910940.1, 412 aa), HLAC_RS12805 (WP_015911263.1, 405 aa), HLAC_RS12810 (WP_015911264.1, 369 aa), HLAC_RS14170 (WP_012659242.1, 382 aa)
  D-gluconate = 2-dehydro-3-deoxy-D-gluconate + H2O
- GckA, Glycerate 2-kinase (COG2379; EC 2.7.1.165): HLAC_RS01880 (WP_012659621.1, 504 aa)
  (R)-glycerate + ATP = (2R)-2-phosphoglycerate + ADP + H(+)
Not found in this genome: Gnl (COG3386), GntK (COG3265), GntF (COG1070), CutA (COG1529), CutB (COG1319), CutC (COG2080), GarK (COG1929)
